Glycerol degradation via glycerol kinase pathway in Streptomyces bathyalis

Class: Polyol metabolism. Proteins placed by automatic annotation (unreviewed entries).

Sub-pathway: sn-glycerol 3-phosphate from glycerol
Step 1 of 1: glycerol kinase (EC 2.7.1.30). Genes: glpK (G4Z16_28670, A0A7T1WUK8), glpK (G4Z16_30575, A0A7T1WUU9)
  glycerol + ATP = sn-glycerol 3-phosphate + ADP + H(+) [RHEA:21644]
